CDP-diacylglycerol biosynthesis in Limosilactobacillus mucosae LM1

Class: Phospholipid metabolism. Proteins placed by automatic annotation (unreviewed entries).

Sub-pathway: CDP-diacylglycerol from sn-glycerol 3-phosphate
Step 3 of 3: phosphatidate cytidylyltransferase (EC 2.7.7.41). Genes: LBLM1_07215 (A0A0D4CLK6)
  a 1,2-diacyl-sn-glycero-3-phosphate + CTP + H(+) = a CDP-1,2-diacyl-sn-glycerol + diphosphate [RHEA:16229]
